EMBL GEMs Tepidibacter formicigenes DSM 15518: Transport, extracellular
Organism: Tepidibacter formicigenes DSM 15518
34 reactions and 21 genes.
The model file names no subsystems; reactions are grouped by the subsystem or pathway that their identifiers have in BiGG, VMH, KEGG or MetaCyc, so a group may be only a fragment of its pathway.

1. Acetoacetate transport via proton symport (ACACt2)
   Acetoacetate [extracellular space] + H+ [extracellular space] <-> Acetoacetate [cytosol] + H+ [cytosol]

2. Acetaldehyde reversible transport (ACALDt)
   Acetaldehyde [extracellular space] <-> Acetaldehyde [cytosol]
   Genes: none (spontaneous)

3. L alanine reversible transport via proton symport (ALAt2r)
   L-Alanine [extracellular space] + H+ [extracellular space] <-> L-Alanine [cytosol] + H+ [cytosol]
   Genes: WP_072888044.1 or WP_072888541.1

4. Alanine-Sodium symporter (ALAt4)
   L-Alanine [extracellular space] + Sodium [extracellular space] -> L-Alanine [cytosol] + Sodium [cytosol]
   Genes: WP_072887782.1

5. L arganine reversible transport via proton symport (ARGt2r)
   L-Arginine [extracellular space] + H+ [extracellular space] -> L-Arginine [cytosol] + H+ [cytosol]
   Genes: WP_072888329.1

6. Benzoate transport (diffusion) (BZt)
   Benzoate [extracellular space] <-> Benzoate [cytosol]
   Genes: none (spontaneous)

7. Lysine/Cadaverine antiporter (CADVt)
   1,5-Diaminopentane [cytosol] + H+ [extracellular space] + L-Lysine [extracellular space] -> H+ [cytosol] + L-Lysine [cytosol] + 1,5-Diaminopentane [extracellular space]

8. Choline transport via proton symport (CHLt2)
   Choline [extracellular space] + H+ [extracellular space] <-> Choline [cytosol] + H+ [cytosol]

9. CO2 transporter via diffusion (CO2t)
   CO2 [extracellular space] <-> CO2 [cytosol]
   Genes: none (spontaneous)

10. Deoxycytidine transport in via proton symport (DCYTt2)
   Deoxycytidine [extracellular space] + H+ [extracellular space] -> Deoxycytidine [cytosol] + H+ [cytosol]
   Genes: WP_072890676.1

11. Deoxyribose transport via ABC system (DRIBabc)
   ATP [cytosol] + H2O [cytosol] + Deoxyribose [extracellular space] -> ADP [cytosol] + H+ [cytosol] + Phosphate [cytosol] + Deoxyribose [cytosol]

12. Ethanolamine transport via diffusion  extracellular (ETHAt)
   Ethanolamine [extracellular space] <-> Ethanolamine [cytosol]

13. Glyceraldehyde facilitated diffusion (GLYALDt)
   D-Glyceraldehyde [extracellular space] <-> D-Glyceraldehyde [cytosol]

14. Glycolate transport via proton symport, reversible (GLYCLTt2r)
   Glycolate [extracellular space] + H+ [extracellular space] <-> Glycolate [cytosol] + H+ [cytosol]

15. Guanine reversible transport via proton symport (GUAt2r)
   Guanine [extracellular space] + H+ [extracellular space] -> Guanine [cytosol] + H+ [cytosol]
   Genes: WP_084605550.1

16. H2O transport via diffusion (H2Ot)
   H2O [extracellular space] <-> H2O [cytosol]
   Genes: none (spontaneous)

17. H2St
   Hydrogen sulfide [extracellular space] <-> Hydrogen sulfide [cytosol]
   Genes: none (spontaneous)

18. Hypoxanthine reversible transport via proton symport (HXANt2r)
   H+ [extracellular space] + Hypoxanthine [extracellular space] -> H+ [cytosol] + Hypoxanthine [cytosol]
   Genes: WP_084605550.1

19. Potassium reversible transport  via proton symport (Kt2r)
   H+ [extracellular space] + Potassium [extracellular space] -> H+ [cytosol] + Potassium [cytosol]
   Genes: WP_072886848.1

20. L methionine reversible transport via proton symport (METt2r)
   H+ [extracellular space] + L-Methionine [extracellular space] <-> H+ [cytosol] + L-Methionine [cytosol]

21. Sodium proton antiporter  HNA is 11 (NAt3_1)
   Sodium [cytosol] + H+ [extracellular space] -> H+ [cytosol] + Sodium [extracellular space]
   Genes: WP_072888514.1 or WP_072888525.1 or WP_072888526.1 or WP_072888527.1 or WP_072888543.1 or WP_072889199.1 or WP_072889872.1 or WP_072889970.1 or WP_084605594.1 or WP_084605656.1

22. Ammonia reversible transport (NH4t)
   Ammonium [extracellular space] <-> Ammonium [cytosol]
   Genes: none (spontaneous)

23. NO transport (diffusion) (NOt)
   Nitric oxide [extracellular space] <-> Nitric oxide [cytosol]

24. O2 transport  diffusion (O2t)
   O2 [extracellular space] <-> O2 [cytosol]
   Genes: none (spontaneous)

25. L proline reversible transport via proton symport (PROt2r)
   H+ [extracellular space] + L-Proline [extracellular space] <-> H+ [cytosol] + L-Proline [cytosol]
   Genes: WP_072887592.1

26. Na+/Proline-L symporter (PROt4)
   Sodium [extracellular space] + L-Proline [extracellular space] -> Sodium [cytosol] + L-Proline [cytosol]
   Genes: WP_072887592.1

27. Putrescine/ornithine antiporter (PTRCORNt7)
   Ornithine [cytosol] + Putrescine [extracellular space] <-> Putrescine [cytosol] + Ornithine [extracellular space]
   Genes: WP_072887727.1

28. L-serine via sodium symport (SERt4)
   Sodium [extracellular space] + L-Serine [extracellular space] -> Sodium [cytosol] + L-Serine [cytosol]
   Genes: WP_072889160.1

29. Spermidine transport out via proton antiport (SPMDt3)
   Spermidine [cytosol] + H+ [extracellular space] -> H+ [cytosol] + Spermidine [extracellular space]

30. Succinate transport via proton symport (SUCCt2r)
   H+ [extracellular space] + Succinate [extracellular space] <-> H+ [cytosol] + Succinate [cytosol]

31. L-threonine  via sodium symport (THRt4)
   Sodium [extracellular space] + L-Threonine [extracellular space] -> Sodium [cytosol] + L-Threonine [cytosol]
   Genes: WP_072889160.1

32. Uracil transport via facilated diffusion (URAt)
   Uracil [extracellular space] <-> Uracil [cytosol]
   Genes: WP_072886705.1

33. Urea transport via facilitate diffusion (UREAt)
   Urea [extracellular space] <-> Urea [cytosol]

34. Uridine transport in via proton symport (URIt2)
   H+ [extracellular space] + Uridine [extracellular space] -> H+ [cytosol] + Uridine [cytosol]
   Genes: WP_072890676.1

Genes: WP_072888044.1, WP_072888541.1, WP_072887782.1, WP_072888329.1, WP_072890676.1, WP_084605550.1, WP_072886848.1, WP_072888514.1, WP_072888525.1, WP_072888526.1, WP_072888527.1, WP_072888543.1, WP_072889199.1, WP_072889872.1, WP_072889970.1, WP_084605594.1, WP_084605656.1, WP_072887592.1, WP_072887727.1, WP_072889160.1, WP_072886705.1